Pathway: Selenocompound metabolism - Melaminivora suipulveris
KEGG pathway mela00450
Organism: Melaminivora suipulveris (Prokaryotes > Bacteria > Betaproteobacteria > Melaminivora)
Genes are placed on KEGG's reference pathway by orthology. The organism may not use every step.
Class: Metabolism > Metabolism of other amino acids

Reactions:
  L-Selenocysteine => L-Alanine + Hydrogen selenide. L-Selenocysteine + Reduced acceptor <=> Hydrogen selenide + L-Alanine + Acceptor (R03599, EC 4.4.1.16). Catalysed by cysteine desulfurase / selenocysteine lyase: C6568_17230.
  Hydrogen selenide => Selenophosphoric acid. ATP + Hydrogen selenide + H2O <=> AMP + Selenophosphoric acid + Orthophosphate (R03595, EC 2.7.9.3). Catalysed by selenide, water dikinase: C6568_12780.
  L-Seryl-tRNA(Sec) + Selenophosphoric acid => L-Selenocysteinyl-tRNA(Sec). L-Seryl-tRNA(Sec) + Selenophosphoric acid <=> L-Selenocysteinyl-tRNA(Sec) + Orthophosphate (R08219, EC 2.9.1.1). Catalysed by L-seryl-tRNA(Ser) seleniumtransferase: C6568_12900.
  Selenate => Adenylyl selenate. ATP + Selenate <=> Diphosphate + Adenylyl selenate (R04929, EC 2.7.7.4). Catalysed by sulfate adenylyltransferase subunit 1: C6568_14750; sulfate adenylyltransferase subunit 2: C6568_14755.
  L-Selenocystathionine => Selenohomocysteine. L-Selenocystathionine + H2O <=> Selenohomocysteine + Ammonia + Pyruvate (R04941, EC 4.4.1.13). Catalysed by cysteine-S-conjugate beta-lyase: C6568_01465.
  Selenohomocysteine => L-Selenomethionine. Selenohomocysteine + 5-Methyltetrahydropteroyltri-L-glutamate <=> L-Selenomethionine + Tetrahydropteroyltri-L-glutamate (R09365, EC 2.1.1.13, 2.1.1.14). Catalysed by 5-methyltetrahydrofolate--homocysteine methyltransferase: C6568_08200, C6568_08625; 5-methyltetrahydropteroyltriglutamate--homocysteine methyltransferase: C6568_14810.
  L-Selenomethionine => Selenomethionyl-tRNA(Met). ATP + L-Selenomethionine + tRNA(Met) <=> AMP + Diphosphate + Selenomethionyl-tRNA(Met) (R04773, EC 6.1.1.10). Catalysed by methionyl-tRNA synthetase: C6568_12760.
  Selenite => Hydrogen selenide. Hydrogen selenide + 3 NADP+ + 3 H2O <=> Selenite + 3 NADPH + 5 H+ (R03596, EC 1.8.1.9). Catalysed by thioredoxin reductase (NADPH): C6568_09645, C6568_14740, trxB (C6568_03595), C6568_07125.
  Methylselenic acid => Methaneselenol. 2 NADPH + 2 H+ + Methylselenic acid <=> 2 NADP+ + 2 H2O + Methaneselenol (R09372, EC 1.8.1.9). Catalysed by thioredoxin reductase (NADPH): C6568_09645, C6568_14740, trxB, C6568_07125.
